Regulon: L484_002530 targets
Species: Morus notabilis
Database: PlantRegMap
Method: promoter motif matches that lie in conserved elements or pass the FunTFBS conservation filter

Targets with a functional binding site (FunTFBS) (84):
L484_016110, L484_003085, L484_020921, L484_027921, L484_012484, L484_011054, L484_026820, L484_007732, L484_019577, L484_011430, L484_010287, L484_027112, L484_016716, L484_012595, L484_001185, L484_007995, L484_009294, L484_027905, L484_023356, L484_024401, L484_006891, L484_007911, L484_027065, L484_015376, L484_021947,
L484_022841, L484_006379, L484_017202, L484_013957, L484_014940, L484_024217, L484_005207, L484_019942, L484_028060, L484_018994, L484_006668, L484_010124, L484_015740, L484_019418, L484_017191, L484_018689, L484_022752, L484_016931, L484_026624, L484_006999, L484_020997, L484_023105, L484_009127, L484_002744, L484_004149,
L484_015122, L484_023686, L484_007894, L484_020155, L484_013421, L484_008160, L484_007831, L484_017330, L484_013496, L484_015443, L484_012291, L484_022689, L484_012350, L484_005972, L484_027189, L484_001001, L484_024526, L484_003718, L484_021355, L484_005927, L484_008521, L484_005145, L484_018210, L484_009295, L484_005309,
L484_019179, L484_022456, L484_012251, L484_026414, L484_005080, L484_024805, hypothetical, L484_017176, L484_015595

Targets with a motif in a conserved element (682):
L484_027166 L484_024316 L484_018842 L484_016081 L484_015161 L484_014602 L484_011069 L484_000948 L484_002603 L484_024988 L484_022033 L484_011742 L484_005425 L484_015776 L484_013190 L484_005557 L484_007063 L484_001933 L484_000776 L484_004546 L484_002027 L484_003462 L484_012281 L484_021461 L484_005164
L484_003449 L484_020156 L484_010512 L484_022779 L484_015418 L484_022880 L484_004347 L484_026287 L484_007762 L484_004984 L484_027978 L484_016902 L484_009750 L484_020434 L484_023264 L484_021365 L484_005503 L484_009486 L484_022768 L484_019931 L484_005031 L484_023584 L484_019003 L484_015901 L484_002704
L484_019633 L484_025603 L484_025243 L484_002225 L484_006843 L484_008505 L484_017418 L484_001239 L484_019462 L484_019652 L484_016301 L484_020423 L484_008990 L484_026392 L484_001798 L484_014637 L484_025462 L484_005308 L484_016636 L484_027495 L484_003446 L484_005995 L484_006499 L484_002832 L484_002542
L484_010922 L484_018019 L484_000848 L484_024240 L484_001755 L484_024041 L484_014942 L484_015758 L484_002842 L484_010965 L484_018228 L484_012116 L484_002935 L484_016722 L484_025526 L484_010540 L484_009133 L484_001229 L484_007784 L484_007261 L484_006389 L484_026709 L484_006696 L484_014910 L484_013749
L484_020144 L484_023299 L484_025870 L484_006223 L484_018429 L484_022926 L484_025132 L484_002619 L484_007994 L484_026986 L484_013717 L484_024844 L484_017368 L484_008060 L484_026058 L484_026646 L484_007012 L484_023952 L484_001600 L484_004172 L484_011891 L484_021961 L484_016965 L484_007651 L484_004986
L484_004547 L484_012336 L484_003379 L484_005961 L484_009129 L484_013371 L484_008742 L484_015158 L484_018526 L484_019881 L484_006740 L484_013056 L484_014148 L484_019741 L484_012010 L484_021061 L484_019852 L484_008042 L484_007799 L484_005698 L484_009090 L484_002854 L484_012708 L484_008929 L484_014414
L484_011901 L484_010521 L484_003639 L484_003821 L484_001042 L484_013720 L484_023204 L484_016520 L484_018255 L484_023543 L484_003854 L484_019959 L484_012549 L484_022624 L484_001935 L484_008890 L484_012593 L484_006297 L484_003102 L484_005901 L484_020631 L484_012457 L484_014547 L484_012099 L484_006669
L484_002543 L484_023318 L484_003645 L484_004425 L484_015102 L484_007188 L484_017645 L484_018373 L484_014944 L484_020413 L484_012942 L484_011592 L484_022857 L484_012581 L484_001630 L484_008689 L484_015149 L484_008068 L484_011135 L484_026088 L484_001285 L484_008252 L484_009565 L484_007909 L484_009109
L484_016838 L484_027334 L484_020418 L484_026787 L484_006547 L484_024076 L484_002855 L484_019981 L484_021182 L484_015154 L484_024647 L484_013778 L484_001911 L484_018565 L484_006827 L484_012829 L484_021301 L484_006216 L484_005637 L484_008107 L484_003412 L484_020763 L484_015015 L484_021852 L484_011150
L484_014834 L484_014345 L484_003960 L484_027305 L484_027208 L484_018684 L484_008900 L484_011397 L484_002226 L484_009887 L484_016314 L484_016190 L484_014866 L484_007653 L484_003850 L484_004350 L484_017189 L484_010059 L484_017016 L484_018830 L484_003377 L484_010018 L484_020930 L484_010401 L484_019538
L484_027531 L484_004750 L484_001497 L484_002343 L484_005350 L484_003212 L484_014081 L484_011199 L484_022051 L484_005098 L484_008380 L484_002924 L484_013607 L484_005297 L484_002622 L484_025665 L484_026781 L484_020382 L484_008004 L484_020602 L484_006825 L484_025706 L484_003734 L484_003229 L484_028023
L484_013481 L484_015853 L484_013308 L484_008419 L484_022837 L484_004230 L484_018405 L484_012274 L484_023132 L484_017853 L484_004617 L484_017358 L484_009562 L484_024977 L484_008628 L484_021923 L484_027359 L484_001222 L484_009132 L484_009621 L484_017211 L484_027312 L484_002655 L484_022211 L484_023469
L484_015851 L484_007030 L484_003556 L484_002791 L484_007709 L484_007123 L484_026270 L484_009209 L484_021418 L484_026530 L484_008829 L484_021067 L484_013163 L484_016010 L484_017271 L484_012044 L484_002028 L484_018248 L484_003889 L484_007685 L484_006928 L484_003956 L484_018485 L484_016695 L484_022122
L484_002418 L484_020289 L484_001066 L484_024090 L484_005036 L484_009445 L484_019866 L484_015151 L484_022765 L484_004927 L484_009729 L484_004823 L484_027235 L484_011016 L484_012473 L484_018365 L484_013228 L484_012239 L484_020171 L484_016128 L484_001828 L484_007535 L484_016433 L484_016413 L484_015070
L484_005121 L484_017351 L484_016098 L484_027132 L484_008658 L484_024972 L484_008100 L484_001912 L484_007532 L484_024784 L484_024878 L484_026993 L484_013083 L484_021121 L484_011594 L484_021474 L484_014218 L484_019074 L484_014608 L484_004138 L484_006680 L484_012470 L484_026903 L484_011774 L484_013757
L484_009974 L484_023279 L484_027315 L484_003174 L484_020070 L484_013829 L484_015219 L484_007037 L484_020507 L484_013145 L484_012629 L484_020827 L484_022363 L484_006610 L484_024669 L484_012130 L484_011848 L484_022156 L484_025317 L484_003383 L484_023437 L484_014403 L484_019437 L484_026379 L484_027852
L484_015075 L484_005514 L484_001727 L484_018683 L484_022832 L484_008162 L484_008728 L484_016526 L484_004581 L484_026418 L484_003761 L484_008086 L484_012903 L484_020637 L484_024190 L484_011193 L484_023396 L484_022107 L484_006996 L484_011320 L484_002892 L484_003246 L484_015674 L484_003886 L484_011158
L484_010231 L484_006047 L484_007702 L484_025449 L484_004371 L484_002728 L484_017390 L484_008346 CDPK-related L484_018686 L484_004443 L484_002553 L484_025443 L484_011664 L484_014071 L484_006667 L484_015046 L484_004497 L484_009552 L484_013106 L484_022764 L484_024476 L484_015896 L484_019040 L484_009749
L484_005849 L484_006064 L484_027457 L484_020431 L484_006813 L484_010800 L484_013570 L484_027148 L484_011031 L484_011815 L484_019802 L484_013678 L484_012174 L484_012442 L484_016180 L484_006986 L484_009682 L484_018640 L484_021076 L484_016475 L484_027773 L484_001689 L484_027500 L484_005945 L484_023314
L484_015308 L484_016256 L484_020636 L484_017764 L484_007752 L484_020280 L484_015458 L484_019004 L484_027471 L484_006237 L484_007868 L484_017847 L484_023333 L484_012583 L484_005836 L484_019319 L484_023168 L484_015864 L484_021803 L484_009305 L484_006666 L484_006299 L484_019792 L484_023981 L484_027845
L484_008695 L484_006579 L484_024621 L484_014057 L484_003063 L484_017458 L484_006406 L484_003929 L484_013984 L484_001353 L484_025199 L484_017947 L484_013774 L484_011512 L484_012603 L484_007590 L484_002186 L484_016457 L484_025582 L484_020516 L484_025181 L484_027071 L484_003641 L484_003213 L484_014445
L484_025140 L484_011893 L484_001908 L484_022583 L484_007210 L484_014683 L484_000827 L484_020016 L484_026875 L484_015807 L484_010345 L484_002424 L484_008098 L484_012561 L484_025862 L484_007277 L484_018150 L484_010513 L484_012946 L484_017463 L484_006131 L484_014842 L484_021653 L484_020019 L484_023588
L484_002379 L484_014395 L484_015092 L484_014972 L484_027679 L484_018077 L484_014555 L484_007436 L484_003849 L484_018786 L484_024657 L484_013616 L484_006854 L484_007815 L484_020324 L484_021289 L484_004916 L484_026979 L484_006735 L484_002599 L484_013608 L484_002856 L484_001060 L484_017560 L484_023250
L484_027496 L484_018020 L484_008749 L484_011071 L484_010037 L484_010407 L484_007187 L484_005210 L484_001696 L484_003378 L484_016459 L484_003536 L484_001569 L484_014654 L484_013648 L484_007125 L484_016094 L484_015178 L484_027028 L484_012041 L484_011554 L484_027274 L484_013470 L484_022355 L484_018464
L484_027081 L484_002577 L484_013082 L484_004544 L484_002449 L484_009560 L484_003461 L484_019664 L484_012739 L484_027642 L484_026523 L484_024378 L484_027023 L484_024885 L484_014304 L484_010342 L484_002783 L484_000794 L484_006770 L484_002052 L484_019306 L484_022897 L484_005082 L484_027695 L484_014487
L484_010343 L484_016668 L484_002185 Hydroxycinnamoyl-Coenzyme L484_006603 L484_013448 L484_025637 L484_014463 L484_010390 L484_015045 L484_023613 L484_022525 L484_003818 L484_000818 L484_008823 L484_019213 L484_015889 L484_015067 L484_011629 L484_012280 L484_009964 L484_025389 L484_016874 L484_011894 L484_011929
L484_011814 L484_017768 L484_009673 L484_027253 L484_020632 L484_018669 L484_008163 L484_005776 L484_021009 L484_026341 L484_011194 L484_013775 L484_004970 L484_009089 L484_026821 L484_023640 L484_026344 L484_008795 L484_016754 L484_005506 L484_008295 L484_016762 L484_003090 L484_011066 L484_021186
L484_009836 L484_007447 L484_011050 L484_008694 L484_024922 L484_021952 L484_018619
